MapMan bin: Protein homeostasis > ubiquitin-proteasome system > ubiquitin-fold protein conjugation > ubiquitin conjugation (ubiquitylation) > ubiquitin-ligase E3 activities > RING-domain E3 ligase activities > E3 ubiquitin ligase (FLY)
Species: Hordeum vulgare
Database: MapMan bin assignment (PLAZA 5.0)
Identifier: 19.2.2.1.4.3.8
Parent bin: Protein homeostasis > ubiquitin-proteasome system > ubiquitin-fold protein conjugation > ubiquitin conjugation (ubiquitylation) > ubiquitin-ligase E3 activities > RING-domain E3 ligase activities

Genes assigned to this bin (1):
- Horvu_MOREX_2H01G320600
